MapMan bin: Carbohydrate metabolism > mannose metabolism
Species: Pisum sativum
Database: MapMan bin assignment (PLAZA 5.0)
Identifier: 3.6
Parent bin: Carbohydrate metabolism
Child terms with annotated genes: Carbohydrate metabolism > mannose metabolism > phosphomannose isomerase (PMI) (1); Carbohydrate metabolism > mannose metabolism > phosphomannomutase (2); Carbohydrate metabolism > mannose metabolism > aldose 6-phosphate reductase (1); Carbohydrate metabolism > mannose metabolism > phosphosugar phosphatase (1)

Carbohydrate metabolism > mannose metabolism > phosphomannose isomerase (PMI) (1):
- Psat3g205480

Carbohydrate metabolism > mannose metabolism > phosphomannomutase (2):
- Psat6g183400
- Psat7g128920

Carbohydrate metabolism > mannose metabolism > aldose 6-phosphate reductase (1):
- Psat7g138800

Carbohydrate metabolism > mannose metabolism > phosphosugar phosphatase (1):
Psat2g174880
